Pinobanksin biosynthesis

Organism: Medicago truncatula
Source: Plant Reactome R-MTR-1119513; GO: flavonoid biosynthetic process (GO:0009813)

Inferred computationally, by protein orthology, from the curated rice pathway; names of forms and residue numbers follow that pathway's proteins.

Part of: Secondary metabolism

Steps:

1. malonyl-CoA+(E)-cinnamoyl-CoA->pinocembrin chalcone+coenzyme A+CO2
Inputs: 3 Mal-CoA + (E)-cinnamoyl-CoA
Outputs: pinocembrin chalcone + 3 CO2 + 4 CoA-SH
Location: cytosol
Catalysed by: LOC11440049, acyltransferase activity (EC 2.3)
Where:
  Mal-CoA = malonyl-CoA(5-)
  CoA-SH = coenzyme A(4-)

Participating genes (1): LOC11440049